# Polycomb repressive complex - Populus euphratica (Euphrates poplar)
KEGG pathway peu03083
Organism: Populus euphratica (Euphrates poplar) (Eukaryotes > Plants > Eudicots > Willow family)
Derived from the reference map by orthology, which does not show that the pathway is active here.
Class: Genetic Information Processing > Chromosome

Genes
- 105137984: histone-lysine N-methyltransferase EZA1 isoform X1 [K11430; EC 2.1.1.356]
- 105137192: LOW QUALITY PROTEIN: histone-lysine N-methyltransferase EZA1-like [K11430; EC 2.1.1.356]
- FIE (105142385): polycomb group protein FERTILIZATION-INDEPENDENT ENDOSPERM [K11462]
- 105108249: WD-40 repeat-containing protein MSI4-like [K10752]
- 105116309: WD-40 repeat-containing protein MSI1-like [K10752]
- 105108718: WD-40 repeat-containing protein MSI1 [K10752]
- 105114865: WD-40 repeat-containing protein MSI4-like [K10752]
- 105140836: WD-40 repeat-containing protein MSI2-like [K10752]
- 105141216: WD-40 repeat-containing protein MSI2-like [K10752]
- 105114994: WD-40 repeat-containing protein MSI4-like [K10752]
- 105110739: probable UDP-N-acetylglucosamine--peptide N-acetylglucosaminyltransferase SPINDLY [K09667; EC 2.4.1.255]
- 105141418: probable UDP-N-acetylglucosamine--peptide N-acetylglucosaminyltransferase SPINDLY [K09667; EC 2.4.1.255]
- 105111121: probable UDP-N-acetylglucosamine--peptide N-acetylglucosaminyltransferase SPINDLY isoform X1 [K09667; EC 2.4.1.255]
- 105135324: probable UDP-N-acetylglucosamine--peptide N-acetylglucosaminyltransferase SEC [K09667; EC 2.4.1.255]
- 105109110: probable UDP-N-acetylglucosamine--peptide N-acetylglucosaminyltransferase SEC [K09667; EC 2.4.1.255]
- 105128894: putative E3 ubiquitin-protein ligase RING1a [K10695; EC 2.3.2.27]
- 105138889: putative E3 ubiquitin-protein ligase RING1b isoform X1 [K10695; EC 2.3.2.27]
- 105128000: putative E3 ubiquitin-protein ligase RING1a isoform X1 [K10695; EC 2.3.2.27]
- 105141950: putative E3 ubiquitin-protein ligase RING1a [K10695; EC 2.3.2.27]
- 105136282: ubiquitin-conjugating enzyme E2-17 kDa [K06689; EC 2.3.2.23]
- 105108879: ubiquitin-conjugating enzyme E2 28 isoform X1 [K06689; EC 2.3.2.23]
- 105121843: ubiquitin-conjugating enzyme E2 28-like isoform X1 [K06689; EC 2.3.2.23]
- 105124297: ubiquitin-conjugating enzyme E2-17 kDa-like [K06689; EC 2.3.2.23]
- 105125350: ubiquitin-conjugating enzyme E2 11-like [K06689; EC 2.3.2.23]
- 105107954: ubiquitin-conjugating enzyme E2-17 kDa-like isoform X1 [K06689; EC 2.3.2.23]
- 105109043: ubiquitin-conjugating enzyme E2 10 [K06689; EC 2.3.2.23]
- 105109047: ubiquitin-conjugating enzyme E2 10 [K06689; EC 2.3.2.23]
- 105118699: ubiquitin-conjugating enzyme E2 30-like [K06689; EC 2.3.2.23]
- 105141221: ubiquitin-conjugating enzyme E2 10-like [K06689; EC 2.3.2.23]
- 105113458: ubiquitin-conjugating enzyme E2 10 [K06689; EC 2.3.2.23]
- 105127366: ubiquitin-conjugating enzyme E2-17 kDa-like [K06689; EC 2.3.2.23]
- 105137651: ubiquitin-conjugating enzyme E2-17 kDa [K06689; EC 2.3.2.23]
- 105137746: ubiquitin-conjugating enzyme E2 D2-like [K06689; EC 2.3.2.23]
- 105137748: ubiquitin carboxyl-terminal hydrolase 2-like isoform X1 [K11844; EC 3.4.19.12]
- 105118612: ubiquitin carboxyl-terminal hydrolase 2-like [K11844; EC 3.4.19.12]
- UBP2 (105140487): ubiquitin carboxyl-terminal hydrolase 2 [K11844; EC 3.4.19.12]
- 105142054: SKP1-like protein 1B [K03094]
- 105123970: SKP1-like protein 14 [K03094]
- 105140780: SKP1-like protein 1B [K03094]
- 105136756: SKP1-like protein 1A [K03094]
- 105132932: SKP1-like protein 1B [K03094]
- 105138686: SKP1-like protein 1B [K03094]
- 105141209: SKP1-like protein 1A [K03094]
- 105109897: SKP1-like protein 1B [K03094]
- 105121471: SKP1-like protein 1A [K03094]
- 105125403: ubiquitin carboxyl-terminal hydrolase 12-like isoform X1 [K11838; EC 3.4.19.12]
- 105138188: ubiquitin carboxyl-terminal hydrolase 12-like isoform X1 [K11838; EC 3.4.19.12]
- 105141565: ubiquitin carboxyl-terminal hydrolase 12 [K11838; EC 3.4.19.12]
- 105131613: ubiquitin carboxyl-terminal hydrolase 12-like isoform X1 [K11838; EC 3.4.19.12]
- 105130954: casein kinase II subunit beta'-like isoform X1 [K03115]
- CKB4 (105131386): putative casein kinase II subunit beta-4 [K03115]
- 105121642: casein kinase II subunit beta-like isoform X1 [K03115]
- 105120746: putative casein kinase II subunit beta-4 [K03115]
- 105111122: WD repeat-containing protein LWD1-like [K11805]
- 105110307: WD repeat-containing protein LWD1 [K11805]
- 105110740: WD repeat-containing protein LWD1-like [K11805]
- 105132108: WD repeat-containing protein LWD1 [K11805]
- 105141420: WD repeat-containing protein LWD1-like [K11805]
- 105110077: protein TRANSPARENT TESTA GLABRA 1-like [K11805]
- 105111631: protein TRANSPARENT TESTA GLABRA 1-like [K11805]
- 105111632: protein TRANSPARENT TESTA GLABRA 1-like [K11805]
- 105139980: uncharacterized protein LOC105139980 [K14827]
- 105116157: histone acetyltransferase HAC1-like [K04498; EC 2.3.1.48]
- 105141303: histone acetyltransferase HAC12-like isoform X1 [K04498; EC 2.3.1.48]
- 105116575: histone acetyltransferase HAC1-like [K04498; EC 2.3.1.48]
- 105130449: histone acetyltransferase HAC1 isoform X1 [K04498; EC 2.3.1.48]
- DPB (105121708): transcription factor-like protein DPB [K04683]
- 105117198: transcription factor-like protein DPB [K04683]
- WDR5B (105126844): WD repeat-containing protein 5 [K14963]
- 105123792: WD repeat-containing protein 5-like [K14963]
- 105118429: WD repeat-containing protein 5-like [K14963]
- 105142066: histone deacetylase 6-like [K06067; EC 3.5.1.98]
- 105108284: histone deacetylase 19-like isoform X1 [K06067; EC 3.5.1.98]
- HDA9 (105111615): histone deacetylase 9 isoform X1 [K06067; EC 3.5.1.98]
- HDA6 (105140876): histone deacetylase 6 [K06067; EC 3.5.1.98]
- 105137005: histone deacetylase 19 [K06067; EC 3.5.1.98]
